dTMP de novo biosynthesis (mitochondrial)

Organism: Humulus lupulus
Source: HopCyc enzyme list, placed on PMN pathways by enzyme name (computationally predicted pathway/genome database)

Identifier: PWY66-385
Pathway class: Nucleoside and Nucleotide Biosynthesis
Evidence in the reference record: computational

Steps:
1. a 7,8-dihydrofolate + NADPH + H+ => a tetrahydrofolate + NADP+ (EC 1.5.1.3; DIHYDROFOLATEREDUCT-RXN)
   enzyme: dihydrofolate reductase, encoded by 000623F.G13, 000026F.G113, 000241F.G1, 002249F.G7
   follows step 3
2. L-serine + a tetrahydrofolate <=> glycine + a 5,10-methylenetetrahydrofolate + H2O (EC 2.1.2.1; GLYOHMETRANS-RXN)
   enzyme: 5,10-methylenetetrahydrofolate:glycine hydroxymethyltransferase, encoded by 000928F.G6, 000272F.G15, 000746F.G40, 000291F.G11, 002238F.G8, 000324F.G34, 000075F.G31, 000272F.G16, 000324F.G33
3. a 5,10-methylenetetrahydrofolate + dUMP => dTMP + a 7,8-dihydrofolate (EC 2.1.1.45; THYMIDYLATESYN-RXN)
   enzyme: thymidylate synthase, encoded by 000623F.G13, 000026F.G113, 002249F.G7

Genes (13): 000623F.G13, 000026F.G113, 000241F.G1, 002249F.G7, 000928F.G6, 000272F.G15, 000746F.G40, 000291F.G11, 002238F.G8, 000324F.G34, 000075F.G31, 000272F.G16, 000324F.G33
